Acetyl-CoA biosynthesis in Halobacillus halophilus DSM 2266

Class: Metabolic intermediate biosynthesis. Proteins placed by automatic annotation (unreviewed entries).

Sub-pathway: acetyl-CoA from acetate
Step 1 of 2: acetate kinase (EC 2.7.2.1). Genes: ackA (HBHAL_3788, I0JPR3)
  acetate + ATP = acetyl phosphate + ADP [RHEA:11352]
